Acetoin degradation in Nocardia aurantiaca

Class: Ketone degradation. Proteins placed by automatic annotation (unreviewed entries).

Other members. Genes: GLP40_12825 (A0A6I3KW48)
